2-deoxy-D-ribose 1-phosphate degradation in Chryseomicrobium excrementi

Class: Carbohydrate degradation. Proteins placed by automatic annotation (unreviewed entries).

Sub-pathway: D-glyceraldehyde 3-phosphate and acetaldehyde from 2-deoxy-alpha-D-ribose 1-phosphate
Step 2 of 2: deoxyribose-phosphate aldolase (EC 4.1.2.4). Genes: deoC (CQS04_01320, A0A2M9F260)
  2-deoxy-D-ribose 5-phosphate = D-glyceraldehyde 3-phosphate + acetaldehyde [RHEA:12821]
